Organism: Oryza minuta

Inferred computationally, by protein orthology, from the curated rice pathway; names of forms and residue numbers follow that pathway's proteins.

Steps:

(1) Expression of IAA6
Outputs: Homologues of OsIAA18 - Auxin-responsive Aux/IAA gene family member (LOC_OS05G44810)
Compartment: nucleoplasm
Where:
  Homologues of OsIAA18 - Auxin-responsive Aux/IAA gene family member (LOC_OS05G44810) = any of MiLcomp114754_c0_seq4, MiLcomp109550_c0_seq1, MiLcomp140320_c1_seq2, MiLcomp140320_c1_seq1, MiLcomp114754_c0_seq3, MiLcomp114754_c0_seq1, MiLcomp114754_c0_seq2

Members (7): MiLcomp109550_c0_seq1, MiLcomp114754_c0_seq1, MiLcomp114754_c0_seq2, MiLcomp114754_c0_seq3, MiLcomp114754_c0_seq4, MiLcomp140320_c1_seq1, MiLcomp140320_c1_seq2

These steps make up the pathway: Crown root development
Plant Reactome R-OMI-9030680

Part of: Root structure development